One subsystem of AGORA2 Prevotella bivia DSM 20514, a genome-scale metabolic model of Prevotella bivia DSM 20514, version 2.01: 7 reactions and 2 genes.
Reactions are grouped by the subsystem they have in other AGORA2 strains.

reaction | equation | compartment | EC | gene rule | PMID
N-acetylglutamate synthase | Acetyl-CoA + L-glutamate -> N-acetyl-L-glutamate(2-) + Coenzyme A + proton | cytoplasm | 2.3.1.1 | - | -
Acetylornithine deacetylase, reversible | N(2)-acetyl-L-ornithine + Water <-> Acetate + Ornithine | cytoplasm | 3.5.1.14, 3.5.1.16 | - | -
Ornithine Decarboxylase | proton + Ornithine -> Carbon dioxide + Putrescine | cytoplasm | 4.1.1.17 | g.27853.CDS.97 | -
Spermidine Synthase | S-Adenosylmethioninamine + Putrescine -> 5-Methylthioadenosine + proton + Spermidine | cytoplasm | 2.5.1.16 | - | -
N-acetyl-g-glutamyl-phosphate reductase | 2-acetamido-5-oxopentanoate + Nicotinamide adenine dinucleotide phosphate + hydrogenphosphate <-> N-acetyl-L-gamma-glutamyl phosphate(3-) + proton + Nicotinamide adenine dinucleotide phosphate - reduced | cytoplasm | 1.2.1.38 | - | -
L-Glutamate 5-Semialdehyde Dehydratase (Spontaneous) | L-Glutamate 5-semialdehyde -> 1-Pyrroline-5-carboxylate + Water + proton | cytoplasm | - | - | -
2-Oxoglutaramate Amidohydrolase | 2-oxoglutaramate + Water -> 2-Oxoglutarate + Ammonium | cytoplasm | 3.5.1.111, 3.5.1.3 | g.27853.CDS.2114 | -

Genes: g.27853.CDS.97, g.27853.CDS.2114

Subsystem: Urea cycle